# Notch signaling pathway - Castor canadensis (American beaver)
KEGG pathway ccan04330
Organism: Castor canadensis (American beaver) (Eukaryotes > Animals > Mammals > Rodents)
Genes are placed on KEGG's reference pathway by orthology. The organism may not use every step.
Class: Environmental Information Processing > Signal transduction

Interactions and regulation (reference wiring, genes placed by orthology)
Key: -> activation, -| inhibition, => induced expression, =| repressed expression, --- binding, -+- dissociation, ..> indirect effect, -/- lost interaction, ... state change.
Lfng/Mfng/Rfng -> Notch1 group (Notch1, Notch2, Notch3, Notch4) (inhibition)
Notch1 group -> Dtx2 group (Dtx2, Dtx1, Dtx3, Dtx3l, Dtx4)
Notch1 group is linked to Rbpjl/Rbpj via Notch intracellular domain
Rbpjl/Rbpj => Hes1/Hes5; Ptcra; Hey1/Heyl/Hey2; Nrarp
Rbpjl/Rbpj --- Snw1
Dll4 -> Notch1 group
Jag1/Jag2 -> Notch1 group (inhibition)
Adam17 -> Notch1 group
Numb/Numbl -| Notch1 group
Itch/109695579 [ITCH] -| Notch1 group (ubiquitination)
the complex of Aph1a/Aph1b/109676664 [APH1] + Psen1/Psen2 + Psenen + Ncstn -> Notch1 group
the complex of Crebbp group (Crebbp, Ep300, Kat2b, Kat2a) + Maml1 group (Maml1, Maml3, Maml2, 109702541 [MAML]) -> Rbpjl/Rbpj
Dvl2/Dvl1/Dvl3 -| Notch1 group
Spen -| Rbpjl/Rbpj
the complex of Hdac2/Hdac1 + Ctbp2/Ctbp1 -| Rbpjl/Rbpj
Hes1 -| Rbpjl/Rbpj
the complex of Hdac2/Hdac1 + Tle7 group (Tle7, Tle3, Tle2, Tle6, Tle1) -| Rbpjl/Rbpj
the complex of Hdac2/Hdac1 + Cirsr/Cir1 + Ncor2/109684873 [NCOR2] -| Rbpjl/Rbpj
Nrarp -| Rbpjl/Rbpj
Atxn1l/Atxn1 -| Rbpjl/Rbpj

Genes
Dvl2 (109674455): segment polarity protein dishevelled homolog DVL-2 isoform X1 [K02353]
Dvl1 (109681149): segment polarity protein dishevelled homolog DVL-1 isoform X1 [K02353]
Dvl3 (109694105): segment polarity protein dishevelled homolog DVL-3 isoform X1 [K02353]
Notch1 (109698981): Notch 1 [K02599]
Ctbp2 (109682564): C-terminal-binding protein 2 isoform X1 [K04496; EC 1.1.1.428]
Ctbp1 (109695015): C-terminal-binding protein 1 isoform X1 [K04496; EC 1.1.1.428]
Tle7 (109678269): groucho [K04497]
Tle3 (109685491): groucho [K04497]
Tle2 (109691039): transducin-like enhancer protein 2 [K04497]
Tle6 (109691053): transducin-like enhancer protein 6 [K04497]
Tle1 (109696682): transducin-like enhancer protein 1 isoform X1 [K04497]
Crebbp (109681682): CREB-binding protein isoform X1 [K04498; EC 2.3.1.48]
Ep300 (109690951): histone acetyltransferase p300 [K04498; EC 2.3.1.48]
Psen1 (109693684): presenilin-1 isoform X1 [K04505; EC 3.4.23.-]
Psen2 (109690752): presenilin-2 isoform X1 [K04522; EC 3.4.23.-]
Itch (109685893): E3 ubiquitin-protein ligase Itchy homolog [K05632; EC 2.3.2.26]
109695579: E3 ubiquitin-protein ligase Itchy homolog [K05632; EC 2.3.2.26]
Lfng (109683509): beta-1,3-N-acetylglucosaminyltransferase lunatic fringe isoform X1 [K05948; EC 2.4.1.222]
Mfng (109697229): beta-1,3-N-acetylglucosaminyltransferase manic fringe [K05948; EC 2.4.1.222]
Rfng (109702741): beta-1,3-N-acetylglucosaminyltransferase radical fringe isoform X1 [K05948; EC 2.4.1.222]
Dll4 (109694309): delta [K06051]
Jag1 (109675046): protein jagged-1 isoform X1 [K06052]
Rbpjl (109689293): recombining binding protein suppressor of hairless-like protein [K06053]
Rbpj (109703390): recombining binding protein suppressor of hairless isoform X1 [K06053]
Hes1 (109697826): transcription factor HES-1 [K06054]
Hes5 (109691455): hairy and enhancer of split 5 [K06055]
Ptcra (109682184): pre T-cell antigen receptor alpha [K06056]
Numb (109693656): protein numb homolog isoform X1 [K06057]
Numbl (109697660): numb-like protein isoform X1 [K06057]
Dtx2 (109681583): probable E3 ubiquitin-protein ligase DTX2 isoform X1 [K06058; EC 2.3.2.27]
Dtx1 (109681967): E3 ubiquitin-protein ligase DTX1 [K06058; EC 2.3.2.27]
Dtx3 (109686294): probable E3 ubiquitin-protein ligase DTX3 isoform X1 [K06058; EC 2.3.2.27]
Dtx3l (109689239): E3 ubiquitin-protein ligase DTX3L isoform X1 [K06058; EC 2.3.2.27]
Dtx4 (109695906): E3 ubiquitin-protein ligase DTX4 [K06058; EC 2.3.2.27]
Adam17 (109695934): disintegrin and metalloproteinase domain-containing protein 17 isoform X1 [K06059; EC 3.4.24.86]
Maml1 (109686736): mastermind [K06061]
Maml3 (109691462): mastermind [K06061]
Maml2 (109699461): mastermind [K06061]
109702541: mastermind [K06061]
Kat2b (109674903): histone acetyltransferase KAT2B isoform X1 [K06062; EC 2.3.1.48]
Kat2a (109695784): histone acetyltransferase KAT2A isoform X1 [K06062; EC 2.3.1.48]
Snw1 (109685383): LOW QUALITY PROTEIN: SNW domain-containing protein 1 [K06063]
Ncor2 (109675849): LOW QUALITY PROTEIN: nuclear receptor corepressor 2-like [K06065]
109684873: LOW QUALITY PROTEIN: nuclear receptor corepressor 2-like [K06065]
Cirsr (109689843): corepressor interacting with RBPJ 1 [K06066]
Cir1 (109689846): corepressor interacting with RBPJ 1 [K06066]
Hdac2 (109682730): LOW QUALITY PROTEIN: histone deacetylase 2 [K06067; EC 3.5.1.98]
Hdac1 (109692991): histone deacetylase 1 [K06067; EC 3.5.1.98]
Psenen (109689242): presenilin enhancer 2 [K06170]
Ncstn (109689610): nicastrin [K06171]
109676664: gamma-secretase subunit APH-1 [K06172]
Aph1a (109681190): gamma-secretase subunit APH-1 [K06172]
Aph1b (109698534): gamma-secretase subunit APH-1 [K06172]
Hey1 (109694381): hairy and enhancer of split related with YRPW motif [K09091]
Heyl (109697322): hairy and enhancer of split related with YRPW motif [K09091]
Hey2 (109698272): hairy and enhancer of split related with YRPW motif [K09091]
Notch2 (109702727): Notch 2 [K20994]
Notch3 (109681384): LOW QUALITY PROTEIN: neurogenic locus notch homolog protein 3 [K20995]
Notch4 (109690405): Notch 4 [K20996]
Jag2 (109683554): jagged-2 [K21635]
Atxn1l (109694285): ataxin-1-like [K23616]
Atxn1 (109698519): LOW QUALITY PROTEIN: ataxin-1 [K23616]
Spen (109692559): Msx2-interacting protein [K25100]
Nrarp (109687371): Notch-regulated ankyrin repeat-containing protein [K26480]
